stachyose degradation

Organism: Triticum urartu
Source: WheataCyc enzyme list, placed on PMN pathways by enzyme name (computationally predicted pathway/genome database)

Identifier: PWY-6527
Pathway class: Sugar Degradation
Evidence in the reference record: computational

Summary (from the reference record of this pathway):
Translocation of raffinose and stachyose is pronounced in members of the Cucurbitaceae family. One of the photosynthetic products in Cucurbitaceae is translocated as raffinose and stachyose [PMID 12943544]. Galactose metabolism in fruits is poorly understood as compared to sucrose metabolism, Cucurbitaceae plants are excellent models to elucidate the various pathways of galactose metabolism, particularly those involved in fruit ripening [PMID 16829585]. This pathway describes the degradation of stachyose and raffinose and recruitment of α-D-galactose into the fruit sink where a series of enzymes phosphorylate them. Free galactose is not present in the sink tissues. The raffinose and stachyose oligosaccharides are first subjected to α-galactosidase activity, which release free galactose into the sink tissue. The pathway begins by the hydrolytic removal of α-D-galactose and is translocated into the fruit sink [PMID 16662141].

Reaction steps:
1. stachyose + H2O => raffinose + α-D-galactopyranose (EC 3.2.1.22; RXN-11501)
   no enzyme is linked to this step in the database
2. raffinose + H2O => α-D-galactopyranose + sucrose (EC 3.2.1; RXN-11502)
   no enzyme is linked to this step in the database
3. α-D-galactopyranose + ATP => H+ + α-D-galactose 1-phosphate + ADP (EC 2.7.1.6; GALACTOKIN-RXN)
   enzyme: galactokinase, encoded by TuG1812G0400003566.01
   follows step 4
4. H+ + α-D-galactose 1-phosphate + UTP => UDP-α-D-galactose + diphosphate (EC 2.7.7.10, 2.7.7.64; UTPHEXPURIDYLYLTRANS-RXN)
   enzyme: UDP-galactose pyrophosphorylase, encoded by TuG1812G0700004545.01, TuG1812G0600003263.01
   follows step 5
5. UDP-α-D-galactose <=> UDP-α-D-glucose (EC 5.1.3.2; UDPGLUCEPIM-RXN)
   enzyme: UDP-glucose 4-epimerase, encoded by TuG1812G0600000906.01, TuG1812G0100004838.01, TuG1812G0400001914.01, TuG1812G0600002115.01, TuG1812G0200000482.01, TuG1812G0400003767.01, TuG1812G0500001373.01, TuG1812G0100001446.01, TuG1812G0500002130.01, TuG1812G0400000667.01
6. UDP-α-D-glucose + α-D-galactose 1-phosphate => UDP-α-D-galactose + α-D-glucopyranose 1-phosphate (EC 2.7.7.12; GALACTURIDYLYLTRANS-RXN)
   no enzyme is linked to this step in the database
   follows step 3
7. α-D-glucopyranose 1-phosphate + UTP + H+ <=> UDP-α-D-glucose + diphosphate (EC 2.7.7.64, 2.7.7.9; GLUC1PURIDYLTRANS-RXN)
   no enzyme is linked to this step in the database
   follows step 5, 3

Genes (13): TuG1812G0400003566.01, TuG1812G0700004545.01, TuG1812G0600003263.01, TuG1812G0600000906.01, TuG1812G0100004838.01, TuG1812G0400001914.01, TuG1812G0600002115.01, TuG1812G0200000482.01, TuG1812G0400003767.01, TuG1812G0500001373.01, TuG1812G0100001446.01, TuG1812G0500002130.01, TuG1812G0400000667.01
